One subsystem of EMBL GEMs Kribbella flavida DSM 17836, a genome-scale metabolic model of Kribbella flavida DSM 17836: 7 reactions and 10 genes.
The model file names no subsystems; reactions are grouped by the subsystem or pathway that their identifiers have in BiGG, VMH, KEGG or MetaCyc, so a group may be only a fragment of its pathway.

1. Malate synthase, EC 2.3.3.9
   Acetyl-CoA + Glyoxylate + H2O → Coenzyme A + H+ + L-Malate  (cytosol)
   Genes: WP_012918398.1

2. Malic enzyme (NAD), EC 1.1.1.39
   L-Malate + Nicotinamide adenine dinucleotide → CO2 + Nicotinamide adenine dinucleotide - reduced + Pyruvate  (cytosol)
   Genes: WP_012922764.1

3. Malic enzyme (NADP), EC 1.1.1.40
   L-Malate + Nicotinamide adenine dinucleotide phosphate → CO2 + Nicotinamide adenine dinucleotide phosphate - reduced + Pyruvate  (cytosol)
   Genes: WP_012919429.1 or WP_012922764.1

4. Inorganic diphosphatase, EC 3.6.1.1
   H2O + Diphosphate → H+ + 2 Phosphate  (cytosol)
   Genes: WP_012918866.1 or WP_012920742.1 or WP_012923258.1 or WP_012923957.1 or WP_012924022.1

5. Inorganic triphosphatase, EC 3.6.1.25
   H2O + Inorganic triphosphate → H+ + Phosphate + Diphosphate  (cytosol)
   Genes: WP_012918866.1 or WP_012920742.1 or WP_012923957.1

6. Phosphoenolpyruvate carboxylase, EC 4.1.1.31
   CO2 + H2O + Phosphoenolpyruvate → H+ + Oxaloacetate + Phosphate  (cytosol)
   Genes: WP_012919099.1

7. Phosphoenolpyruvate carboxykinase, EC 4.1.1.49
   ATP + Oxaloacetate → ADP + CO2 + Phosphoenolpyruvate  (cytosol)
   Genes: WP_012917960.1

Subsystem: Anaplerotic Reactions